ecHumanGEM_batch (ecModels, model): Vitamin E metabolism (part 3 of 4)
Organism: Homo sapiens
518 reactions and 55 genes.

- 4.6296e-05 prot_Q6P1M0 [cytosol] + pmet_HMR_6436 [mitochondria] => 3-carboxy-alpha-chromanol [mitochondria] + AMP [mitochondria] + 2 H+ [mitochondria] + H2O2 [mitochondria] + NADH [mitochondria] + PPi [mitochondria] + propanoyl-CoA [mitochondria]. (No19), encoded by SLC27A4.
- 1.8769e-05 prot_P42765 [cytosol] + pmet_HMR_6436 [mitochondria] => 3-carboxy-alpha-chromanol [mitochondria] + AMP [mitochondria] + 2 H+ [mitochondria] + H2O2 [mitochondria] + NADH [mitochondria] + PPi [mitochondria] + propanoyl-CoA [mitochondria]. (No20), encoded by ACAA2.
- 4.6296e-05 prot_Q4G176 [cytosol] + pmet_HMR_6436 [mitochondria] => 3-carboxy-alpha-chromanol [mitochondria] + AMP [mitochondria] + 2 H+ [mitochondria] + H2O2 [mitochondria] + NADH [mitochondria] + PPi [mitochondria] + propanoyl-CoA [mitochondria]. (No21), encoded by ACSF3.
- 1.5964e-07 prot_Q8N9L9 [cytosol] + pmet_HMR_6436 [mitochondria] => 3-carboxy-alpha-chromanol [mitochondria] + AMP [mitochondria] + 2 H+ [mitochondria] + H2O2 [mitochondria] + NADH [mitochondria] + PPi [mitochondria] + propanoyl-CoA [mitochondria]. (No22), encoded by ACOT4.
- 1.5964e-07 prot_Q86TX2 [cytosol] + pmet_HMR_6436 [mitochondria] => 3-carboxy-alpha-chromanol [mitochondria] + AMP [mitochondria] + 2 H+ [mitochondria] + H2O2 [mitochondria] + NADH [mitochondria] + PPi [mitochondria] + propanoyl-CoA [mitochondria]. (No23), encoded by ACOT1.
- 4.5612e-06 prot_Q9UHK6 [cytosol] + pmet_HMR_6436 [mitochondria] => 3-carboxy-alpha-chromanol [mitochondria] + AMP [mitochondria] + 2 H+ [mitochondria] + H2O2 [mitochondria] + NADH [mitochondria] + PPi [mitochondria] + propanoyl-CoA [mitochondria]. (No24), encoded by AMACR.
- 1.5288e-07 prot_Q99714 [cytosol] + pmet_HMR_6486 [mitochondria] => 7-carboxy-alpha-chromanol [mitochondria] + AMP [mitochondria] + 2 H+ [mitochondria] + H2O2 [mitochondria] + NADH [mitochondria] + PPi [mitochondria] + propanoyl-CoA [mitochondria]. (No2), encoded by HSD17B10.
- 4.9017e-08 prot_P40939 [cytosol] + pmet_HMR_6486 [mitochondria] => 7-carboxy-alpha-chromanol [mitochondria] + AMP [mitochondria] + 2 H+ [mitochondria] + H2O2 [mitochondria] + NADH [mitochondria] + PPi [mitochondria] + propanoyl-CoA [mitochondria]. (No3), encoded by HADHA.
- 8.0051e-05 prot_O15254 [cytosol] + pmet_HMR_6486 [mitochondria] => 7-carboxy-alpha-chromanol [mitochondria] + AMP [mitochondria] + 2 H+ [mitochondria] + H2O2 [mitochondria] + NADH [mitochondria] + PPi [mitochondria] + propanoyl-CoA [mitochondria]. (No4), encoded by ACOX3.
- 1.5964e-07 prot_O00154 [cytosol] + pmet_HMR_6486 [mitochondria] => 7-carboxy-alpha-chromanol [mitochondria] + AMP [mitochondria] + 2 H+ [mitochondria] + H2O2 [mitochondria] + NADH [mitochondria] + PPi [mitochondria] + propanoyl-CoA [mitochondria]. (No5), encoded by ACOT7.
- 1.5964e-07 prot_O14734 [cytosol] + pmet_HMR_6486 [mitochondria] => 7-carboxy-alpha-chromanol [mitochondria] + AMP [mitochondria] + 2 H+ [mitochondria] + H2O2 [mitochondria] + NADH [mitochondria] + PPi [mitochondria] + propanoyl-CoA [mitochondria]. (No6), encoded by ACOT8.
- 1.5964e-07 prot_P49753 [cytosol] + pmet_HMR_6486 [mitochondria] => 7-carboxy-alpha-chromanol [mitochondria] + AMP [mitochondria] + 2 H+ [mitochondria] + H2O2 [mitochondria] + NADH [mitochondria] + PPi [mitochondria] + propanoyl-CoA [mitochondria]. (No7), encoded by ACOT2.
- 4.9017e-08 prot_P30084 [cytosol] + pmet_HMR_6486 [mitochondria] => 7-carboxy-alpha-chromanol [mitochondria] + AMP [mitochondria] + 2 H+ [mitochondria] + H2O2 [mitochondria] + NADH [mitochondria] + PPi [mitochondria] + propanoyl-CoA [mitochondria]. (No8), encoded by ECHS1.
- 4.6296e-05 prot_Q6PCB7 [cytosol] + pmet_HMR_6486 [mitochondria] => 7-carboxy-alpha-chromanol [mitochondria] + AMP [mitochondria] + 2 H+ [mitochondria] + H2O2 [mitochondria] + NADH [mitochondria] + PPi [mitochondria] + propanoyl-CoA [mitochondria]. (No9), encoded by SLC27A1.
- 6.6138e-11 prot_P51659 [cytosol] + pmet_HMR_6486 [mitochondria] => 7-carboxy-alpha-chromanol [mitochondria] + AMP [mitochondria] + 2 H+ [mitochondria] + H2O2 [mitochondria] + NADH [mitochondria] + PPi [mitochondria] + propanoyl-CoA [mitochondria]. (No10), encoded by HSD17B4.
- 1.4172e-07 prot_Q14032 [cytosol] + pmet_HMR_6486 [mitochondria] => 7-carboxy-alpha-chromanol [mitochondria] + AMP [mitochondria] + 2 H+ [mitochondria] + H2O2 [mitochondria] + NADH [mitochondria] + PPi [mitochondria] + propanoyl-CoA [mitochondria]. (No11), encoded by BAAT.
- 1.8769e-05 prot_P55084 [cytosol] + pmet_HMR_6486 [mitochondria] => 7-carboxy-alpha-chromanol [mitochondria] + AMP [mitochondria] + 2 H+ [mitochondria] + H2O2 [mitochondria] + NADH [mitochondria] + PPi [mitochondria] + propanoyl-CoA [mitochondria]. (No12), encoded by HADHB.
- 1.5288e-07 prot_Q16836 [cytosol] + pmet_HMR_6486 [mitochondria] => 7-carboxy-alpha-chromanol [mitochondria] + AMP [mitochondria] + 2 H+ [mitochondria] + H2O2 [mitochondria] + NADH [mitochondria] + PPi [mitochondria] + propanoyl-CoA [mitochondria]. (No13), encoded by HADH.
- 4.6296e-05 prot_O14975 [cytosol] + pmet_HMR_6486 [mitochondria] => 7-carboxy-alpha-chromanol [mitochondria] + AMP [mitochondria] + 2 H+ [mitochondria] + H2O2 [mitochondria] + NADH [mitochondria] + PPi [mitochondria] + propanoyl-CoA [mitochondria]. (No14), encoded by SLC27A2.
- 4.6296e-05 prot_Q5K4L6 [cytosol] + pmet_HMR_6486 [mitochondria] => 7-carboxy-alpha-chromanol [mitochondria] + AMP [mitochondria] + 2 H+ [mitochondria] + H2O2 [mitochondria] + NADH [mitochondria] + PPi [mitochondria] + propanoyl-CoA [mitochondria]. (No15), encoded by SLC27A3.
- 4.6296e-05 prot_Q4L235 [cytosol] + pmet_HMR_6486 [mitochondria] => 7-carboxy-alpha-chromanol [mitochondria] + AMP [mitochondria] + 2 H+ [mitochondria] + H2O2 [mitochondria] + NADH [mitochondria] + PPi [mitochondria] + propanoyl-CoA [mitochondria]. (No16), encoded by AASDH.
- 8.0051e-05 prot_Q15067 [cytosol] + pmet_HMR_6486 [mitochondria] => 7-carboxy-alpha-chromanol [mitochondria] + AMP [mitochondria] + 2 H+ [mitochondria] + H2O2 [mitochondria] + NADH [mitochondria] + PPi [mitochondria] + propanoyl-CoA [mitochondria]. (No17), encoded by ACOX1.
- 4.6296e-05 prot_Q96CM8 [cytosol] + pmet_HMR_6486 [mitochondria] => 7-carboxy-alpha-chromanol [mitochondria] + AMP [mitochondria] + 2 H+ [mitochondria] + H2O2 [mitochondria] + NADH [mitochondria] + PPi [mitochondria] + propanoyl-CoA [mitochondria]. (No18), encoded by ACSF2.
- 4.6296e-05 prot_Q6P1M0 [cytosol] + pmet_HMR_6486 [mitochondria] => 7-carboxy-alpha-chromanol [mitochondria] + AMP [mitochondria] + 2 H+ [mitochondria] + H2O2 [mitochondria] + NADH [mitochondria] + PPi [mitochondria] + propanoyl-CoA [mitochondria]. (No19), encoded by SLC27A4.
- 1.8769e-05 prot_P42765 [cytosol] + pmet_HMR_6486 [mitochondria] => 7-carboxy-alpha-chromanol [mitochondria] + AMP [mitochondria] + 2 H+ [mitochondria] + H2O2 [mitochondria] + NADH [mitochondria] + PPi [mitochondria] + propanoyl-CoA [mitochondria]. (No20), encoded by ACAA2.
- 4.6296e-05 prot_Q4G176 [cytosol] + pmet_HMR_6486 [mitochondria] => 7-carboxy-alpha-chromanol [mitochondria] + AMP [mitochondria] + 2 H+ [mitochondria] + H2O2 [mitochondria] + NADH [mitochondria] + PPi [mitochondria] + propanoyl-CoA [mitochondria]. (No21), encoded by ACSF3.
- 1.5964e-07 prot_Q8N9L9 [cytosol] + pmet_HMR_6486 [mitochondria] => 7-carboxy-alpha-chromanol [mitochondria] + AMP [mitochondria] + 2 H+ [mitochondria] + H2O2 [mitochondria] + NADH [mitochondria] + PPi [mitochondria] + propanoyl-CoA [mitochondria]. (No22), encoded by ACOT4.
- 1.5964e-07 prot_Q86TX2 [cytosol] + pmet_HMR_6486 [mitochondria] => 7-carboxy-alpha-chromanol [mitochondria] + AMP [mitochondria] + 2 H+ [mitochondria] + H2O2 [mitochondria] + NADH [mitochondria] + PPi [mitochondria] + propanoyl-CoA [mitochondria]. (No23), encoded by ACOT1.
- 4.5612e-06 prot_Q9UHK6 [cytosol] + pmet_HMR_6486 [mitochondria] => 7-carboxy-alpha-chromanol [mitochondria] + AMP [mitochondria] + 2 H+ [mitochondria] + H2O2 [mitochondria] + NADH [mitochondria] + PPi [mitochondria] + propanoyl-CoA [mitochondria]. (No24), encoded by AMACR.
- 1.5288e-07 prot_Q99714 [cytosol] + pmet_HMR_6484 [mitochondria] => 9-carboxy-alpha-chromanol [mitochondria] + acetyl-CoA [mitochondria] + AMP [mitochondria] + 2 H+ [mitochondria] + H2O2 [mitochondria] + NADH [mitochondria] + PPi [mitochondria]. (No2), encoded by HSD17B10.
- 4.9017e-08 prot_P40939 [cytosol] + pmet_HMR_6484 [mitochondria] => 9-carboxy-alpha-chromanol [mitochondria] + acetyl-CoA [mitochondria] + AMP [mitochondria] + 2 H+ [mitochondria] + H2O2 [mitochondria] + NADH [mitochondria] + PPi [mitochondria]. (No3), encoded by HADHA.
- 8.0051e-05 prot_O15254 [cytosol] + pmet_HMR_6484 [mitochondria] => 9-carboxy-alpha-chromanol [mitochondria] + acetyl-CoA [mitochondria] + AMP [mitochondria] + 2 H+ [mitochondria] + H2O2 [mitochondria] + NADH [mitochondria] + PPi [mitochondria]. (No4), encoded by ACOX3.
- 1.5964e-07 prot_O00154 [cytosol] + pmet_HMR_6484 [mitochondria] => 9-carboxy-alpha-chromanol [mitochondria] + acetyl-CoA [mitochondria] + AMP [mitochondria] + 2 H+ [mitochondria] + H2O2 [mitochondria] + NADH [mitochondria] + PPi [mitochondria]. (No5), encoded by ACOT7.
- 1.5964e-07 prot_O14734 [cytosol] + pmet_HMR_6484 [mitochondria] => 9-carboxy-alpha-chromanol [mitochondria] + acetyl-CoA [mitochondria] + AMP [mitochondria] + 2 H+ [mitochondria] + H2O2 [mitochondria] + NADH [mitochondria] + PPi [mitochondria]. (No6), encoded by ACOT8.
- 1.5964e-07 prot_P49753 [cytosol] + pmet_HMR_6484 [mitochondria] => 9-carboxy-alpha-chromanol [mitochondria] + acetyl-CoA [mitochondria] + AMP [mitochondria] + 2 H+ [mitochondria] + H2O2 [mitochondria] + NADH [mitochondria] + PPi [mitochondria]. (No7), encoded by ACOT2.
- 4.9017e-08 prot_P30084 [cytosol] + pmet_HMR_6484 [mitochondria] => 9-carboxy-alpha-chromanol [mitochondria] + acetyl-CoA [mitochondria] + AMP [mitochondria] + 2 H+ [mitochondria] + H2O2 [mitochondria] + NADH [mitochondria] + PPi [mitochondria]. (No8), encoded by ECHS1.
- 4.6296e-05 prot_Q6PCB7 [cytosol] + pmet_HMR_6484 [mitochondria] => 9-carboxy-alpha-chromanol [mitochondria] + acetyl-CoA [mitochondria] + AMP [mitochondria] + 2 H+ [mitochondria] + H2O2 [mitochondria] + NADH [mitochondria] + PPi [mitochondria]. (No9), encoded by SLC27A1.
- 6.6138e-11 prot_P51659 [cytosol] + pmet_HMR_6484 [mitochondria] => 9-carboxy-alpha-chromanol [mitochondria] + acetyl-CoA [mitochondria] + AMP [mitochondria] + 2 H+ [mitochondria] + H2O2 [mitochondria] + NADH [mitochondria] + PPi [mitochondria]. (No10), encoded by HSD17B4.
- 1.4172e-07 prot_Q14032 [cytosol] + pmet_HMR_6484 [mitochondria] => 9-carboxy-alpha-chromanol [mitochondria] + acetyl-CoA [mitochondria] + AMP [mitochondria] + 2 H+ [mitochondria] + H2O2 [mitochondria] + NADH [mitochondria] + PPi [mitochondria]. (No11), encoded by BAAT.
- 1.8769e-05 prot_P55084 [cytosol] + pmet_HMR_6484 [mitochondria] => 9-carboxy-alpha-chromanol [mitochondria] + acetyl-CoA [mitochondria] + AMP [mitochondria] + 2 H+ [mitochondria] + H2O2 [mitochondria] + NADH [mitochondria] + PPi [mitochondria]. (No12), encoded by HADHB.
- 1.5288e-07 prot_Q16836 [cytosol] + pmet_HMR_6484 [mitochondria] => 9-carboxy-alpha-chromanol [mitochondria] + acetyl-CoA [mitochondria] + AMP [mitochondria] + 2 H+ [mitochondria] + H2O2 [mitochondria] + NADH [mitochondria] + PPi [mitochondria]. (No13), encoded by HADH.
- 4.6296e-05 prot_O14975 [cytosol] + pmet_HMR_6484 [mitochondria] => 9-carboxy-alpha-chromanol [mitochondria] + acetyl-CoA [mitochondria] + AMP [mitochondria] + 2 H+ [mitochondria] + H2O2 [mitochondria] + NADH [mitochondria] + PPi [mitochondria]. (No14), encoded by SLC27A2.
- 4.6296e-05 prot_Q5K4L6 [cytosol] + pmet_HMR_6484 [mitochondria] => 9-carboxy-alpha-chromanol [mitochondria] + acetyl-CoA [mitochondria] + AMP [mitochondria] + 2 H+ [mitochondria] + H2O2 [mitochondria] + NADH [mitochondria] + PPi [mitochondria]. (No15), encoded by SLC27A3.
- 4.6296e-05 prot_Q4L235 [cytosol] + pmet_HMR_6484 [mitochondria] => 9-carboxy-alpha-chromanol [mitochondria] + acetyl-CoA [mitochondria] + AMP [mitochondria] + 2 H+ [mitochondria] + H2O2 [mitochondria] + NADH [mitochondria] + PPi [mitochondria]. (No16), encoded by AASDH.
- 8.0051e-05 prot_Q15067 [cytosol] + pmet_HMR_6484 [mitochondria] => 9-carboxy-alpha-chromanol [mitochondria] + acetyl-CoA [mitochondria] + AMP [mitochondria] + 2 H+ [mitochondria] + H2O2 [mitochondria] + NADH [mitochondria] + PPi [mitochondria]. (No17), encoded by ACOX1.
- 4.6296e-05 prot_Q96CM8 [cytosol] + pmet_HMR_6484 [mitochondria] => 9-carboxy-alpha-chromanol [mitochondria] + acetyl-CoA [mitochondria] + AMP [mitochondria] + 2 H+ [mitochondria] + H2O2 [mitochondria] + NADH [mitochondria] + PPi [mitochondria]. (No18), encoded by ACSF2.
- 4.6296e-05 prot_Q6P1M0 [cytosol] + pmet_HMR_6484 [mitochondria] => 9-carboxy-alpha-chromanol [mitochondria] + acetyl-CoA [mitochondria] + AMP [mitochondria] + 2 H+ [mitochondria] + H2O2 [mitochondria] + NADH [mitochondria] + PPi [mitochondria]. (No19), encoded by SLC27A4.
- 1.8769e-05 prot_P42765 [cytosol] + pmet_HMR_6484 [mitochondria] => 9-carboxy-alpha-chromanol [mitochondria] + acetyl-CoA [mitochondria] + AMP [mitochondria] + 2 H+ [mitochondria] + H2O2 [mitochondria] + NADH [mitochondria] + PPi [mitochondria]. (No20), encoded by ACAA2.
- 4.6296e-05 prot_Q4G176 [cytosol] + pmet_HMR_6484 [mitochondria] => 9-carboxy-alpha-chromanol [mitochondria] + acetyl-CoA [mitochondria] + AMP [mitochondria] + 2 H+ [mitochondria] + H2O2 [mitochondria] + NADH [mitochondria] + PPi [mitochondria]. (No21), encoded by ACSF3.
- 1.5964e-07 prot_Q8N9L9 [cytosol] + pmet_HMR_6484 [mitochondria] => 9-carboxy-alpha-chromanol [mitochondria] + acetyl-CoA [mitochondria] + AMP [mitochondria] + 2 H+ [mitochondria] + H2O2 [mitochondria] + NADH [mitochondria] + PPi [mitochondria]. (No22), encoded by ACOT4.
- 1.5964e-07 prot_Q86TX2 [cytosol] + pmet_HMR_6484 [mitochondria] => 9-carboxy-alpha-chromanol [mitochondria] + acetyl-CoA [mitochondria] + AMP [mitochondria] + 2 H+ [mitochondria] + H2O2 [mitochondria] + NADH [mitochondria] + PPi [mitochondria]. (No23), encoded by ACOT1.
- 4.5612e-06 prot_Q9UHK6 [cytosol] + pmet_HMR_6484 [mitochondria] => 9-carboxy-alpha-chromanol [mitochondria] + acetyl-CoA [mitochondria] + AMP [mitochondria] + 2 H+ [mitochondria] + H2O2 [mitochondria] + NADH [mitochondria] + PPi [mitochondria]. (No24), encoded by AMACR.
- alpha-tocotrienol + H+ + NADPH + O2 => pmet_HMR_6427 in the endoplasmic reticulum. (arm), encoded by CYP4F11 or CYP4F22 or CYP4F2 or CYP4F8 or CYP4F3.
- 0.0006065 prot_Q9HBI6 [cytosol] + pmet_HMR_6427 [endoplasmic reticulum] => 13-hydroxy-alpha-tocotrienol [endoplasmic reticulum] + H2O [endoplasmic reticulum] + NADP+ [endoplasmic reticulum]. (No1), encoded by CYP4F11.
- 13-hydroxy-alpha-tocotrienol + H+ + 2 NADPH + 2 O2 => pmet_HMR_6429 in the endoplasmic reticulum. (arm), encoded by CYP4F11 or CYP4F22 or CYP4F2 or CYP4F8 or CYP4F3.
- 0.0006065 prot_Q9HBI6 [cytosol] + pmet_HMR_6429 [endoplasmic reticulum] => 13-carboxy-alpha-tocotrienol [endoplasmic reticulum] + 3 H2O [endoplasmic reticulum] + 2 NADP+ [endoplasmic reticulum]. (No1), encoded by CYP4F11.
- 0.00021617 prot_Q6NT55 [cytosol] + pmet_HMR_6429 [endoplasmic reticulum] => 13-carboxy-alpha-tocotrienol [endoplasmic reticulum] + 3 H2O [endoplasmic reticulum] + 2 NADP+ [endoplasmic reticulum]. (No2), encoded by CYP4F22.
- 0.0006065 prot_P78329 [cytosol] + pmet_HMR_6429 [endoplasmic reticulum] => 13-carboxy-alpha-tocotrienol [endoplasmic reticulum] + 3 H2O [endoplasmic reticulum] + 2 NADP+ [endoplasmic reticulum]. (No3), encoded by CYP4F2.
- 0.00021617 prot_P98187 [cytosol] + pmet_HMR_6429 [endoplasmic reticulum] => 13-carboxy-alpha-tocotrienol [endoplasmic reticulum] + 3 H2O [endoplasmic reticulum] + 2 NADP+ [endoplasmic reticulum]. (No4), encoded by CYP4F8.
- 2.354e-05 prot_Q08477 [cytosol] + pmet_HMR_6429 [endoplasmic reticulum] => 13-carboxy-alpha-tocotrienol [endoplasmic reticulum] + 3 H2O [endoplasmic reticulum] + 2 NADP+ [endoplasmic reticulum]. (No5), encoded by CYP4F3.
- 0.00010808 prot_Q6NT55 [cytosol] + pmet_HMR_6427 [endoplasmic reticulum] => 13-hydroxy-alpha-tocotrienol [endoplasmic reticulum] + H2O [endoplasmic reticulum] + NADP+ [endoplasmic reticulum]. (No2), encoded by CYP4F22.
- 0.0006065 prot_P78329 [cytosol] + pmet_HMR_6427 [endoplasmic reticulum] => 13-hydroxy-alpha-tocotrienol [endoplasmic reticulum] + H2O [endoplasmic reticulum] + NADP+ [endoplasmic reticulum]. (No3), encoded by CYP4F2.
- 0.00010808 prot_P98187 [cytosol] + pmet_HMR_6427 [endoplasmic reticulum] => 13-hydroxy-alpha-tocotrienol [endoplasmic reticulum] + H2O [endoplasmic reticulum] + NADP+ [endoplasmic reticulum]. (No4), encoded by CYP4F8.
- 1.177e-05 prot_Q08477 [cytosol] + pmet_HMR_6427 [endoplasmic reticulum] => 13-hydroxy-alpha-tocotrienol [endoplasmic reticulum] + H2O [endoplasmic reticulum] + NADP+ [endoplasmic reticulum]. (No5), encoded by CYP4F3.
- 13-carboxy-alpha-tocotrienol + ATP + CoA + 2 H2O + NAD+ => pmet_HMR_6432 in the mitochondria. (arm), encoded by ACAA1 or HSD17B10 or HADHA or ACOX3 or ACOT7 or ACOT8 or ACOT2 or ECHS1 or SLC27A1 or HSD17B4 or BAAT or HADHB or HADH or SLC27A2 or SLC27A3 or AASDH or ACOX1 or ACSF2 or SLC27A4 or ACAA2 or ACSF3 or ACOT4 or ACOT1 or AMACR.
- 1.8769e-05 prot_P09110 [cytosol] + pmet_HMR_6432 [mitochondria] => 11-carboxy-alpha-tocotrienol [mitochondria] + AMP [mitochondria] + 2 H+ [mitochondria] + NADH [mitochondria] + PPi [mitochondria] + propanoyl-CoA [mitochondria]. (No1), encoded by ACAA1.
- 11-carboxy-alpha-tocotrienol + ATP + CoA + 2 H2O + NAD+ + O2 => pmet_HMR_6433 in the mitochondria. (arm), encoded by ACAA1 or HSD17B10 or HADHA or ACOX3 or ACOT7 or ACOT8 or DECR1 or ACOT2 or ECHS1 or SLC27A1 or HSD17B4 or BAAT or HADHB or HADH or SLC27A2 or SLC27A3 or AASDH or ACOX1 or ACSF2 or SLC27A4 or ACAA2 or ECI1 or ACSF3 or ACOT4 or ACOT1 or ECI2 or AMACR or DECR2.
- 1.8769e-05 prot_P09110 [cytosol] + pmet_HMR_6433 [mitochondria] => 9-carboxy-alpha-tocotrienol [mitochondria] + acetyl-CoA [mitochondria] + AMP [mitochondria] + 2 H+ [mitochondria] + H2O2 [mitochondria] + NADH [mitochondria] + PPi [mitochondria]. (No1), encoded by ACAA1.
- 9-carboxy-alpha-tocotrienol + ATP + CoA + 2 H2O + NAD+ => 7-carboxy-alpha-tocotrienol + AMP + 2 H+ + NADH + PPi + propanoyl-CoA in the mitochondria. HMR_6434, no gene assigned.
- 7-carboxy-alpha-tocotrienol + ATP + CoA + 2 H2O + O2 => pmet_HMR_6435 in the mitochondria. (arm), encoded by ACAA1 or HSD17B10 or HADHA or ACOX3 or ACOT7 or ACOT8 or DECR1 or ACOT2 or ECHS1 or SLC27A1 or HSD17B4 or BAAT or HADHB or HADH or SLC27A2 or SLC27A3 or AASDH or ACOX1 or ACSF2 or SLC27A4 or ACAA2 or ECI1 or ACSF3 or ACOT4 or ACOT1 or ECI2 or AMACR or DECR2.
- 1.8769e-05 prot_P09110 [cytosol] + pmet_HMR_6435 [mitochondria] => 5-carboxy-alpha-chromanol [mitochondria] + acetyl-CoA [mitochondria] + AMP [mitochondria] + H+ [mitochondria] + H2O2 [mitochondria] + PPi [mitochondria]. (No1), encoded by ACAA1.
- 3.858e-09 prot_Q99714 [cytosol] + pmet_HMR_6435 [mitochondria] => 5-carboxy-alpha-chromanol [mitochondria] + acetyl-CoA [mitochondria] + AMP [mitochondria] + H+ [mitochondria] + H2O2 [mitochondria] + PPi [mitochondria]. (No2), encoded by HSD17B10.
- 4.9017e-08 prot_P40939 [cytosol] + pmet_HMR_6435 [mitochondria] => 5-carboxy-alpha-chromanol [mitochondria] + acetyl-CoA [mitochondria] + AMP [mitochondria] + H+ [mitochondria] + H2O2 [mitochondria] + PPi [mitochondria]. (No3), encoded by HADHA.
- 8.0051e-05 prot_O15254 [cytosol] + pmet_HMR_6435 [mitochondria] => 5-carboxy-alpha-chromanol [mitochondria] + acetyl-CoA [mitochondria] + AMP [mitochondria] + H+ [mitochondria] + H2O2 [mitochondria] + PPi [mitochondria]. (No4), encoded by ACOX3.
- 1.5964e-07 prot_O00154 [cytosol] + pmet_HMR_6435 [mitochondria] => 5-carboxy-alpha-chromanol [mitochondria] + acetyl-CoA [mitochondria] + AMP [mitochondria] + H+ [mitochondria] + H2O2 [mitochondria] + PPi [mitochondria]. (No5), encoded by ACOT7.
- 1.5964e-07 prot_O14734 [cytosol] + pmet_HMR_6435 [mitochondria] => 5-carboxy-alpha-chromanol [mitochondria] + acetyl-CoA [mitochondria] + AMP [mitochondria] + H+ [mitochondria] + H2O2 [mitochondria] + PPi [mitochondria]. (No6), encoded by ACOT8.
- 0.00013228 prot_Q16698 [cytosol] + pmet_HMR_6435 [mitochondria] => 5-carboxy-alpha-chromanol [mitochondria] + acetyl-CoA [mitochondria] + AMP [mitochondria] + H+ [mitochondria] + H2O2 [mitochondria] + PPi [mitochondria]. (No7), encoded by DECR1.
- 1.5964e-07 prot_P49753 [cytosol] + pmet_HMR_6435 [mitochondria] => 5-carboxy-alpha-chromanol [mitochondria] + acetyl-CoA [mitochondria] + AMP [mitochondria] + H+ [mitochondria] + H2O2 [mitochondria] + PPi [mitochondria]. (No8), encoded by ACOT2.
- 4.9017e-08 prot_P30084 [cytosol] + pmet_HMR_6435 [mitochondria] => 5-carboxy-alpha-chromanol [mitochondria] + acetyl-CoA [mitochondria] + AMP [mitochondria] + H+ [mitochondria] + H2O2 [mitochondria] + PPi [mitochondria]. (No9), encoded by ECHS1.
- 4.6296e-05 prot_Q6PCB7 [cytosol] + pmet_HMR_6435 [mitochondria] => 5-carboxy-alpha-chromanol [mitochondria] + acetyl-CoA [mitochondria] + AMP [mitochondria] + H+ [mitochondria] + H2O2 [mitochondria] + PPi [mitochondria]. (No10), encoded by SLC27A1.
- 6.6138e-11 prot_P51659 [cytosol] + pmet_HMR_6435 [mitochondria] => 5-carboxy-alpha-chromanol [mitochondria] + acetyl-CoA [mitochondria] + AMP [mitochondria] + H+ [mitochondria] + H2O2 [mitochondria] + PPi [mitochondria]. (No11), encoded by HSD17B4.
- 1.4172e-07 prot_Q14032 [cytosol] + pmet_HMR_6435 [mitochondria] => 5-carboxy-alpha-chromanol [mitochondria] + acetyl-CoA [mitochondria] + AMP [mitochondria] + H+ [mitochondria] + H2O2 [mitochondria] + PPi [mitochondria]. (No12), encoded by BAAT.
- 1.8769e-05 prot_P55084 [cytosol] + pmet_HMR_6435 [mitochondria] => 5-carboxy-alpha-chromanol [mitochondria] + acetyl-CoA [mitochondria] + AMP [mitochondria] + H+ [mitochondria] + H2O2 [mitochondria] + PPi [mitochondria]. (No13), encoded by HADHB.
- 1.5288e-07 prot_Q16836 [cytosol] + pmet_HMR_6435 [mitochondria] => 5-carboxy-alpha-chromanol [mitochondria] + acetyl-CoA [mitochondria] + AMP [mitochondria] + H+ [mitochondria] + H2O2 [mitochondria] + PPi [mitochondria]. (No14), encoded by HADH.
- 4.6296e-05 prot_O14975 [cytosol] + pmet_HMR_6435 [mitochondria] => 5-carboxy-alpha-chromanol [mitochondria] + acetyl-CoA [mitochondria] + AMP [mitochondria] + H+ [mitochondria] + H2O2 [mitochondria] + PPi [mitochondria]. (No15), encoded by SLC27A2.
- 4.6296e-05 prot_Q5K4L6 [cytosol] + pmet_HMR_6435 [mitochondria] => 5-carboxy-alpha-chromanol [mitochondria] + acetyl-CoA [mitochondria] + AMP [mitochondria] + H+ [mitochondria] + H2O2 [mitochondria] + PPi [mitochondria]. (No16), encoded by SLC27A3.
- 4.6296e-05 prot_Q4L235 [cytosol] + pmet_HMR_6435 [mitochondria] => 5-carboxy-alpha-chromanol [mitochondria] + acetyl-CoA [mitochondria] + AMP [mitochondria] + H+ [mitochondria] + H2O2 [mitochondria] + PPi [mitochondria]. (No17), encoded by AASDH.
- 8.0051e-05 prot_Q15067 [cytosol] + pmet_HMR_6435 [mitochondria] => 5-carboxy-alpha-chromanol [mitochondria] + acetyl-CoA [mitochondria] + AMP [mitochondria] + H+ [mitochondria] + H2O2 [mitochondria] + PPi [mitochondria]. (No18), encoded by ACOX1.
- 4.6296e-05 prot_Q96CM8 [cytosol] + pmet_HMR_6435 [mitochondria] => 5-carboxy-alpha-chromanol [mitochondria] + acetyl-CoA [mitochondria] + AMP [mitochondria] + H+ [mitochondria] + H2O2 [mitochondria] + PPi [mitochondria]. (No19), encoded by ACSF2.
- 4.6296e-05 prot_Q6P1M0 [cytosol] + pmet_HMR_6435 [mitochondria] => 5-carboxy-alpha-chromanol [mitochondria] + acetyl-CoA [mitochondria] + AMP [mitochondria] + H+ [mitochondria] + H2O2 [mitochondria] + PPi [mitochondria]. (No20), encoded by SLC27A4.
- 1.8769e-05 prot_P42765 [cytosol] + pmet_HMR_6435 [mitochondria] => 5-carboxy-alpha-chromanol [mitochondria] + acetyl-CoA [mitochondria] + AMP [mitochondria] + H+ [mitochondria] + H2O2 [mitochondria] + PPi [mitochondria]. (No21), encoded by ACAA2.
- 5.144e-07 prot_P42126 [cytosol] + pmet_HMR_6435 [mitochondria] => 5-carboxy-alpha-chromanol [mitochondria] + acetyl-CoA [mitochondria] + AMP [mitochondria] + H+ [mitochondria] + H2O2 [mitochondria] + PPi [mitochondria]. (No22), encoded by ECI1.
- 4.6296e-05 prot_Q4G176 [cytosol] + pmet_HMR_6435 [mitochondria] => 5-carboxy-alpha-chromanol [mitochondria] + acetyl-CoA [mitochondria] + AMP [mitochondria] + H+ [mitochondria] + H2O2 [mitochondria] + PPi [mitochondria]. (No23), encoded by ACSF3.
- 1.5964e-07 prot_Q8N9L9 [cytosol] + pmet_HMR_6435 [mitochondria] => 5-carboxy-alpha-chromanol [mitochondria] + acetyl-CoA [mitochondria] + AMP [mitochondria] + H+ [mitochondria] + H2O2 [mitochondria] + PPi [mitochondria]. (No24), encoded by ACOT4.
- 1.5964e-07 prot_Q86TX2 [cytosol] + pmet_HMR_6435 [mitochondria] => 5-carboxy-alpha-chromanol [mitochondria] + acetyl-CoA [mitochondria] + AMP [mitochondria] + H+ [mitochondria] + H2O2 [mitochondria] + PPi [mitochondria]. (No25), encoded by ACOT1.
- 5.144e-07 prot_O75521 [cytosol] + pmet_HMR_6435 [mitochondria] => 5-carboxy-alpha-chromanol [mitochondria] + acetyl-CoA [mitochondria] + AMP [mitochondria] + H+ [mitochondria] + H2O2 [mitochondria] + PPi [mitochondria]. (No26), encoded by ECI2.
- 4.5612e-06 prot_Q9UHK6 [cytosol] + pmet_HMR_6435 [mitochondria] => 5-carboxy-alpha-chromanol [mitochondria] + acetyl-CoA [mitochondria] + AMP [mitochondria] + H+ [mitochondria] + H2O2 [mitochondria] + PPi [mitochondria]. (No27), encoded by AMACR.
- 0.00013228 prot_Q9NUI1 [cytosol] + pmet_HMR_6435 [mitochondria] => 5-carboxy-alpha-chromanol [mitochondria] + acetyl-CoA [mitochondria] + AMP [mitochondria] + H+ [mitochondria] + H2O2 [mitochondria] + PPi [mitochondria]. (No28), encoded by DECR2.
- 1.5288e-07 prot_Q99714 [cytosol] + pmet_HMR_6433 [mitochondria] => 9-carboxy-alpha-tocotrienol [mitochondria] + acetyl-CoA [mitochondria] + AMP [mitochondria] + 2 H+ [mitochondria] + H2O2 [mitochondria] + NADH [mitochondria] + PPi [mitochondria]. (No2), encoded by HSD17B10.
- 4.9017e-08 prot_P40939 [cytosol] + pmet_HMR_6433 [mitochondria] => 9-carboxy-alpha-tocotrienol [mitochondria] + acetyl-CoA [mitochondria] + AMP [mitochondria] + 2 H+ [mitochondria] + H2O2 [mitochondria] + NADH [mitochondria] + PPi [mitochondria]. (No3), encoded by HADHA.
- 8.0051e-05 prot_O15254 [cytosol] + pmet_HMR_6433 [mitochondria] => 9-carboxy-alpha-tocotrienol [mitochondria] + acetyl-CoA [mitochondria] + AMP [mitochondria] + 2 H+ [mitochondria] + H2O2 [mitochondria] + NADH [mitochondria] + PPi [mitochondria]. (No4), encoded by ACOX3.
- 1.5964e-07 prot_O00154 [cytosol] + pmet_HMR_6433 [mitochondria] => 9-carboxy-alpha-tocotrienol [mitochondria] + acetyl-CoA [mitochondria] + AMP [mitochondria] + 2 H+ [mitochondria] + H2O2 [mitochondria] + NADH [mitochondria] + PPi [mitochondria]. (No5), encoded by ACOT7.
- 1.5964e-07 prot_O14734 [cytosol] + pmet_HMR_6433 [mitochondria] => 9-carboxy-alpha-tocotrienol [mitochondria] + acetyl-CoA [mitochondria] + AMP [mitochondria] + 2 H+ [mitochondria] + H2O2 [mitochondria] + NADH [mitochondria] + PPi [mitochondria]. (No6), encoded by ACOT8.
- 0.00013228 prot_Q16698 [cytosol] + pmet_HMR_6433 [mitochondria] => 9-carboxy-alpha-tocotrienol [mitochondria] + acetyl-CoA [mitochondria] + AMP [mitochondria] + 2 H+ [mitochondria] + H2O2 [mitochondria] + NADH [mitochondria] + PPi [mitochondria]. (No7), encoded by DECR1.
- 1.5964e-07 prot_P49753 [cytosol] + pmet_HMR_6433 [mitochondria] => 9-carboxy-alpha-tocotrienol [mitochondria] + acetyl-CoA [mitochondria] + AMP [mitochondria] + 2 H+ [mitochondria] + H2O2 [mitochondria] + NADH [mitochondria] + PPi [mitochondria]. (No8), encoded by ACOT2.
- 4.9017e-08 prot_P30084 [cytosol] + pmet_HMR_6433 [mitochondria] => 9-carboxy-alpha-tocotrienol [mitochondria] + acetyl-CoA [mitochondria] + AMP [mitochondria] + 2 H+ [mitochondria] + H2O2 [mitochondria] + NADH [mitochondria] + PPi [mitochondria]. (No9), encoded by ECHS1.
- 4.6296e-05 prot_Q6PCB7 [cytosol] + pmet_HMR_6433 [mitochondria] => 9-carboxy-alpha-tocotrienol [mitochondria] + acetyl-CoA [mitochondria] + AMP [mitochondria] + 2 H+ [mitochondria] + H2O2 [mitochondria] + NADH [mitochondria] + PPi [mitochondria]. (No10), encoded by SLC27A1.
- 6.6138e-11 prot_P51659 [cytosol] + pmet_HMR_6433 [mitochondria] => 9-carboxy-alpha-tocotrienol [mitochondria] + acetyl-CoA [mitochondria] + AMP [mitochondria] + 2 H+ [mitochondria] + H2O2 [mitochondria] + NADH [mitochondria] + PPi [mitochondria]. (No11), encoded by HSD17B4.
- 1.4172e-07 prot_Q14032 [cytosol] + pmet_HMR_6433 [mitochondria] => 9-carboxy-alpha-tocotrienol [mitochondria] + acetyl-CoA [mitochondria] + AMP [mitochondria] + 2 H+ [mitochondria] + H2O2 [mitochondria] + NADH [mitochondria] + PPi [mitochondria]. (No12), encoded by BAAT.
- 1.8769e-05 prot_P55084 [cytosol] + pmet_HMR_6433 [mitochondria] => 9-carboxy-alpha-tocotrienol [mitochondria] + acetyl-CoA [mitochondria] + AMP [mitochondria] + 2 H+ [mitochondria] + H2O2 [mitochondria] + NADH [mitochondria] + PPi [mitochondria]. (No13), encoded by HADHB.
- 1.5288e-07 prot_Q16836 [cytosol] + pmet_HMR_6433 [mitochondria] => 9-carboxy-alpha-tocotrienol [mitochondria] + acetyl-CoA [mitochondria] + AMP [mitochondria] + 2 H+ [mitochondria] + H2O2 [mitochondria] + NADH [mitochondria] + PPi [mitochondria]. (No14), encoded by HADH.
- 4.6296e-05 prot_O14975 [cytosol] + pmet_HMR_6433 [mitochondria] => 9-carboxy-alpha-tocotrienol [mitochondria] + acetyl-CoA [mitochondria] + AMP [mitochondria] + 2 H+ [mitochondria] + H2O2 [mitochondria] + NADH [mitochondria] + PPi [mitochondria]. (No15), encoded by SLC27A2.
- 4.6296e-05 prot_Q5K4L6 [cytosol] + pmet_HMR_6433 [mitochondria] => 9-carboxy-alpha-tocotrienol [mitochondria] + acetyl-CoA [mitochondria] + AMP [mitochondria] + 2 H+ [mitochondria] + H2O2 [mitochondria] + NADH [mitochondria] + PPi [mitochondria]. (No16), encoded by SLC27A3.
- 4.6296e-05 prot_Q4L235 [cytosol] + pmet_HMR_6433 [mitochondria] => 9-carboxy-alpha-tocotrienol [mitochondria] + acetyl-CoA [mitochondria] + AMP [mitochondria] + 2 H+ [mitochondria] + H2O2 [mitochondria] + NADH [mitochondria] + PPi [mitochondria]. (No17), encoded by AASDH.